One subsystem of AGORA2 Paeniclostridium sordellii R27882, a genome-scale metabolic model of Paeniclostridium sordellii R27882, version 2.01: 8 reactions and 12 genes.
Reactions are grouped by the subsystem they have in other AGORA2 strains.

- D-Glutamate <=> L-glutamate in the cytoplasm. glutamate racemase (EC 5.1.1.3), encoded by Paeniclostridium_sordellii_R27882__.RAST.CDS.3383. MetaNetX MNXR31606.
- 2-Oxoglutarate + L-alanine <=> L-glutamate + Pyruvate in the cytoplasm. L-Alanine Transaminase (EC 2.6.1.2), no gene assigned. Rhea 19456; KEGG R00258; MetaNetX MNXR95698.
- ATP + L-glutamate + Ammonium => ADP + L-glutamine + proton + hydrogenphosphate in the cytoplasm. Glutamine Synthetase (EC 6.3.1.2), encoded by Paeniclostridium_sordellii_R27882__.RAST.CDS.2504. Rhea 16172; KEGG R00253; MetaNetX MNXR100024.
- L-glutamine + Water => L-glutamate + Ammonium in the cytoplasm. glutaminase (EC 1.4.1.13, 1.4.7.1, 3.5.1.2, 3.5.1.38, 4.3.3.6, 6.3.4.2, 6.3.5.2, 6.3.5.4, 6.3.5.5), encoded by Paeniclostridium_sordellii_R27882__.RAST.CDS.1745 or Paeniclostridium_sordellii_R27882__.RAST.CDS.3047. Rhea 15892; KEGG R00256; MetaNetX MNXR100030.
- L-glutamate + proton => 4-Aminobutanoate + Carbon dioxide in the cytoplasm. Glutamate Decarboxylase (EC 4.1.1.15), encoded by Paeniclostridium_sordellii_R27882__.RAST.CDS.2754 or Paeniclostridium_sordellii_R27882__.RAST.CDS.2772 or Paeniclostridium_sordellii_R27882__.RAST.CDS.2752 or Paeniclostridium_sordellii_R27882__.RAST.CDS.1157 or Paeniclostridium_sordellii_R27882__.RAST.CDS.1159. Rhea 17788; KEGG R00261; MetaNetX MNXR95942.
- L-glutamate + Water + Nicotinamide adenine dinucleotide => 2-Oxoglutarate + proton + Nicotinamide adenine dinucleotide - reduced + Ammonium in the cytoplasm. glutamate dehydrogenase (NAD) (EC 1.4.1.4), encoded by Paeniclostridium_sordellii_R27882__.RAST.CDS.3243. MetaNetX MNXR82979.
- 2 L-glutamate + Nicotinamide adenine dinucleotide phosphate <=> 2-Oxoglutarate + L-glutamine + proton + Nicotinamide adenine dinucleotide phosphate - reduced in the cytoplasm. L-Glutamate:NADP+ oxidoreductase (transaminating) (EC 1.4.1.13), encoded by Paeniclostridium_sordellii_R27882__.RAST.CDS.2492 and Paeniclostridium_sordellii_R27882__.RAST.CDS.2069. MetaNetX MNXR31609.
- 1-Pyrroline-5-carboxylate + 2 Water + Nicotinamide adenine dinucleotide => L-glutamate + proton + Nicotinamide adenine dinucleotide - reduced in the cytoplasm. 1-pyrroline-5-carboxylate dehydrogenase (EC 1.5.1.12), no gene assigned. MetaNetX MNXR69619.

Subsystem: Glutamate metabolism